Multi-process regulation > phosphatidylinositol and inositol phosphate system > degradation > 5-phosphatase activities > type-IV inositol-polyphosphate 5-phosphatase
Coffea canephora, MapMan bin assignment (PLAZA 5.0)

Identifier: 27.5.2.4.3
Parent bin: Multi-process regulation > phosphatidylinositol and inositol phosphate system > degradation > 5-phosphatase activities

Genes assigned to this bin (1):
- Cc10_g03490
